Pathway: Nitrogen metabolism - Pseudomonas canadensis
KEGG pathway pcaa00910
Organism: Pseudomonas canadensis (Prokaryotes > Bacteria > other Gammaproteobacteria > Pseudomonas)
The steps and any description are KEGG's general ones. This genome's genes are matched to them by orthology.
Class: Metabolism > Energy metabolism

Reactions:
Nitrite => Ammonia. Ammonia + 3 NAD+ + 2 H2O <=> Nitrite + 3 NADH + 3 H+ (R00787, EC 1.7.1.15). Catalysed by nitrite reductase (NADH) large subunit: nirB (V6L78_17700); nitrite reductase (NADH) small subunit: nirD (V6L78_17705).
Carbamoyl phosphate => Carbamate. ATP + Carbamate <=> ADP + Carbamoyl phosphate (R01395, EC 2.7.2.2). Catalysed by carbamate kinase: arcC (V6L78_10000).
Ammonia => L-Glutamine. ATP + L-Glutamate + Ammonia <=> ADP + Orthophosphate + L-Glutamine (R00253, EC 6.3.1.2). Catalysed by glutamine synthetase: glnA (V6L78_01635), V6L78_04765, V6L78_04775, V6L78_21760, V6L78_23185, V6L78_26470.
L-Glutamate <=> Ammonia. L-Glutamate + NAD+ + H2O <=> 2-Oxoglutarate + Ammonia + NADH + H+ (R00243, EC 1.4.1.2). Catalysed by glutamate dehydrogenase: V6L78_17350.
L-Glutamate <=> Ammonia. L-Glutamate + NADP+ + H2O <=> 2-Oxoglutarate + Ammonia + NADPH + H+ (R00248, EC 1.4.1.13, 1.4.1.4). Catalysed by glutamate dehydrogenase (NADP+): gdhA (V6L78_07630); glutamate synthase (NADPH) large chain: gltB (V6L78_01295); glutamate synthase (NADPH) small chain: V6L78_01290.
L-Glutamine => L-Glutamate. 2 L-Glutamate + NADP+ <=> L-Glutamine + 2-Oxoglutarate + NADPH + H+ (R00114, EC 1.4.1.13). Catalysed by glutamate synthase (NADPH) large chain: gltB; glutamate synthase (NADPH) small chain: V6L78_01290.
CO2 => HCO3-. HCO3- + H+ <=> CO2 + H2O (R10092, EC 4.2.1.1). Catalysed by carbonic anhydrase: V6L78_03010, V6L78_26485, can (V6L78_31245).
HCO3- + Cyanate => Carbamate. Cyanate + H+ + HCO3- <=> CO2 + Carbamate (R03546, EC 4.2.1.104). Catalysed by cyanate lyase: cynS (V6L78_26490).
2-Nitropropane => Nitrite. Ethylnitronate + Oxygen + Reduced FMN <=> Acetaldehyde + Nitrite + FMN + H2O (R00025, EC 1.13.12.16). Catalysed by nitronate monooxygenase: V6L78_06400, V6L78_18400.
Formamide => Ammonia + Formate. Formamide + H2O <=> Formate + Ammonia (R00524, EC 3.5.1.49). Catalysed by formamidase: V6L78_29455.
Nitrile => Ammonia. Nitrile + 2 H2O <=> Carboxylate + Ammonia (R00540, EC 3.5.5.1). Catalysed by nitrilase: V6L78_20910.

Other genes on the map:
V6L78_11445: nitrate/nitrite transporter [K02575]
